Organism: Microvirga makkahensis. Proteins placed by automatic annotation (unreviewed entries).

Sub-pathway: formate from formaldehyde (glutathione route)
Step 1 of 3: S-(hydroxymethyl)glutathione synthase (EC 4.4.1.22). Genes: gfa (GR328_24465, A0A7X3MWJ9)
  S-(hydroxymethyl)glutathione = glutathione + formaldehyde [RHEA:22488]

Pathway: formaldehyde degradation (one-carbon metabolism) in Microvirga makkahensis.
